Lipid metabolism > fatty acid metabolism > endoplasmic reticulum-localized fatty acid elongase (FAE) system
Cucumis sativus, MapMan bin assignment (MapMan store resource 536)

Identifier: 5.1.6
Parent bin: Lipid metabolism > fatty acid metabolism
Child terms with annotated genes: Lipid metabolism > fatty acid metabolism > endoplasmic reticulum-localized fatty acid elongase (FAE) system > fatty acid elongation complex (23); Lipid metabolism > fatty acid metabolism > endoplasmic reticulum-localized fatty acid elongase (FAE) system > very long chain fatty acid elongation (2)

Lipid metabolism > fatty acid metabolism > endoplasmic reticulum-localized fatty acid elongase (FAE) system > fatty acid elongation complex (23):
csav3_1g031130, csav3_1g033910, csav3_2g025130, csav3_2g028410, csav3_2g028690, csav3_3g006860, csav3_3g007660, csav3_3g012730, csav3_3g016480, csav3_3g016490, csav3_3g016500, csav3_3g043140, csav3_4g036210, csav3_5g006600, csav3_5g006620, csav3_5g026640, csav3_5g030680, csav3_5g034300, csav3_6g022090, csav3_6g022170, csav3_6g037390, csav3_6g037400, csav3_6g042500

Lipid metabolism > fatty acid metabolism > endoplasmic reticulum-localized fatty acid elongase (FAE) system > very long chain fatty acid elongation (2):
- csav3_2g011770
- csav3_3g048020
